Pathway: Integrated stress response (ISR) signaling pathway - Pyrobaculum islandicum
KEGG pathway pis04156
Organism: Pyrobaculum islandicum (Prokaryotes > Archaea > Thermoproteota > Pyrobaculum)
The steps and any description are KEGG's general ones. This genome's genes are matched to them by orthology.
Only part of this genome's gene assignments is listed here.
Class: Cellular Processes > Cell growth and death

Genes:
- Pisl_0433: translation initiation factor 2 subunit 1 [K03237]
- Pisl_1439: translation initiation factor 2 subunit 2 [K03238]
- Pisl_0078: translation initiation factor 2 subunit 3 [K03242]
- Pisl_1289: translation initiation factor eIF-2B subunit delta [K03680]
